Clusters of the STRING functional association network
Organism: Erythranthe guttata

Mixed, incl. Ethanol oxidation, and Formation of xylulose-5-phosphate: A0A022PNW7, A0A022PQQ0, A0A022PR62, A0A022PRU7, A0A022PSV0, A0A022PV63, A0A022PVM5, A0A022PWW6, A0A022PXD2, A0A022PXL9, A0A022PXM2, A0A022PZN7, A0A022Q2V7, A0A022Q5D2, A0A022Q5U0, A0A022Q707, A0A022Q8A7, A0A022Q8J9, A0A022Q9B0, A0A022QBV7, A0A022QDG7, A0A022QGK7, A0A022QH57, A0A022QIR7, A0A022QL19, A0A022QU71, A0A022R1G6, A0A022R2M4, A0A022R2T2, A0A022R4X7, A0A022R5V4, A0A022R7F5, A0A022R7Z9, A0A022R9Y1, A0A022RE68, A0A022REY9, A0A022RN19, A0A022RS26, A0A022RS58, A0A022S096, A0A022S0G1, A0A022S287
Mixed, incl. Ethanol oxidation, and Aldehyde dehydrogenase NAD(P)-dependent: A0A022PNW7, A0A022PQQ0, A0A022PR62, A0A022PRU7, A0A022PV63, A0A022PVM5, A0A022PXD2, A0A022PXM2, A0A022Q2V7, A0A022Q5D2, A0A022Q5U0, A0A022Q707, A0A022Q8A7, A0A022Q9B0, A0A022QGK7, A0A022QH57, A0A022QL19, A0A022QU71, A0A022R4X7, A0A022R7F5, A0A022R7Z9, A0A022RE68, A0A022REY9, A0A022RS26, A0A022RS58, A0A022S0G1
Mixed, incl. Formaldehyde metabolic process, and Aldehyde dehydrogenase NAD(P)-dependent: A0A022PNW7, A0A022PQQ0, A0A022PR62, A0A022PRU7, A0A022PV63, A0A022PXD2, A0A022Q2V7, A0A022Q5D2, A0A022Q707, A0A022Q8A7, A0A022Q9B0, A0A022QH57, A0A022QU71, A0A022R4X7, A0A022R7F5, A0A022R7Z9, A0A022RE68, A0A022REY9, A0A022RS26, A0A022RS58, A0A022S0G1
Formaldehyde metabolic process, and Aldehyde dehydrogenase NAD(P)-dependent: A0A022PNW7, A0A022PR62, A0A022PRU7, A0A022PV63, A0A022PXD2, A0A022Q2V7, A0A022Q5D2, A0A022Q707, A0A022Q8A7, A0A022Q9B0, A0A022QU71, A0A022R7F5, A0A022R7Z9, A0A022RS26, A0A022RS58, A0A022S0G1
S-(hydroxymethyl)glutathione dehydrogenase activity, and 3-chloroallyl aldehyde dehydrogenase activity: A0A022PNW7, A0A022Q2V7, A0A022Q5D2, A0A022Q707, A0A022R7F5, A0A022R7Z9, A0A022RS26, A0A022S0G1
Formaldehyde metabolic process: A0A022PR62, A0A022PRU7, A0A022PV63, A0A022PXD2, A0A022Q8A7
Short chain dehydrogenase, and KR domain: A0A022PQQ0, A0A022QH57, A0A022R4X7, A0A022RE68, A0A022REY9
Mixed, incl. Formation of xylulose-5-phosphate, and RNA import into mitochondrion: A0A022PSV0, A0A022PWW6, A0A022PXL9, A0A022PZN7, A0A022QBV7, A0A022QIR7, A0A022R1G6, A0A022R2M4, A0A022R2T2, A0A022R5V4, A0A022R9Y1, A0A022S096, A0A022S287
Formation of xylulose-5-phosphate, and Xylose isomerase: A0A022PSV0, A0A022PXL9, A0A022QIR7, A0A022R2T2, A0A022R5V4
Mixed, incl. rRNA-processing protein Fcf1/Utp23, and Pre-rRNA-processing protein TSR2: A0A022QU88, A0A022QVI4, A0A022R3J3, A0A022RBR8, A0A022S014
Tetrahydrobiopterin metabolic process, and KR domain: A0A022QZU3, A0A022R3X5, A0A022RHS7, A0A022RPI2, A0A022RWE3
Metabolism of fat-soluble vitamins, and Hydroxymethylglutaryl-CoA reductase, eukaryotic/archaeal type: A0A022Q672, A0A022RH48, A0A022RIA7, A0A022RJZ7, A0A022RK87
Mixed, incl. Phosphoenolpyruvate carboxykinase, and Butyrate metabolic process: A0A022PQJ4, A0A022Q1I6, A0A022QAM0, A0A022R2S6, A0A022R7V2, A0A022R994, A0A022RLL6, A0A022RXX8, A0A022RZL2, A0A022S2K7, A0A022S555
Butyrate metabolic process, and Phosphoenolpyruvate carboxykinase: A0A022Q1I6, A0A022QAM0, A0A022R7V2, A0A022R994, A0A022RZL2, A0A022S2K7
Galactose binding lectin domain, and Fascin: A0A022PPI1, A0A022PRA1, A0A022PSU6, A0A022PVL5, A0A022QTS2, A0A022QUC5, A0A022QZU9, A0A022R156, A0A022R6H8, A0A022RJ56
Mixed, incl. TPMT family, and Ferredoxin-thioredoxin reductase activity: A0A022QKK0, A0A022QMZ3, A0A022QX34, A0A022R1W0, A0A022R9G1, A0A022S0F2
Mixed, incl. FAD-linked oxidase-like, C-terminal, and Methylglyoxal catabolic process to lactate: A0A022PX16, A0A022PZ29, A0A022Q194, A0A022Q969, A0A022QII8, A0A022QKJ3, A0A022QMG2, A0A022QQ17, A0A022QR13, A0A022QRJ6, A0A022QTT6, A0A022QWZ5, A0A022QZY0, A0A022R204, A0A022R5A6, A0A022RAV8, A0A022RFK5, A0A022RJ88, A0A022RKP3, A0A022RN62, A0A022RQ76, A0A022RQN3, A0A022RT27, A0A022RTY2, A0A022S191
Mixed, incl. FAD-linked oxidase-like, C-terminal, and Methylglyoxal catabolic process to lactate: A0A022PX16, A0A022PZ29, A0A022Q969, A0A022QII8, A0A022QKJ3, A0A022QMG2, A0A022QQ17, A0A022QR13, A0A022QRJ6, A0A022QTT6, A0A022QWZ5, A0A022QZY0, A0A022R204, A0A022R5A6, A0A022RJ88, A0A022RKP3, A0A022RN62, A0A022RQ76, A0A022RQN3, A0A022S191
Mixed, incl. Methylglyoxal catabolic process to lactate, and FAD-linked oxidase-like, C-terminal: A0A022PX16, A0A022Q969, A0A022QII8, A0A022QMG2, A0A022QQ17, A0A022QR13, A0A022QRJ6, A0A022QTT6, A0A022R204, A0A022R5A6, A0A022RKP3, A0A022RN62, A0A022RQ76, A0A022RQN3, A0A022S191
Methylglyoxal catabolic process to lactate, and Glyoxalase/Bleomycin resistance protein/Dioxygenase superfamily: A0A022PX16, A0A022QII8, A0A022QQ17, A0A022QTT6, A0A022R204, A0A022R5A6, A0A022RN62, A0A022RQ76, A0A022RQN3, A0A022S191
Methylglyoxal catabolic process to lactate: A0A022PX16, A0A022QII8, A0A022R204, A0A022R5A6, A0A022RQ76
Cutin, suberine and wax biosynthesis, and acyl-CoA hydrolase activity: A0A022PPH3, A0A022Q0T2, A0A022Q2I6, A0A022Q618, A0A022Q8U8, A0A022QAC1, A0A022QCQ0, A0A022QDL6, A0A022QEL8, A0A022QME3, A0A022QQ11, A0A022QWQ6, A0A022QZ66, A0A022R000, A0A022R0M5, A0A022R513, A0A022R605, A0A022R9J4, A0A022RDB5, A0A022RE97, A0A022RIB6, A0A022RTJ4, A0A022S0J9, A0A022S2X3, A0A022S3W5, A0A022S487
Mixed, incl. Sporopollenin biosynthetic process, and Alkane 1-monooxygenase activity: A0A022Q2I6, A0A022Q618, A0A022Q8U8, A0A022QAC1, A0A022QCQ0, A0A022QDL6, A0A022QEL8, A0A022QME3, A0A022QQ11, A0A022QWQ6, A0A022QZ66, A0A022R000, A0A022R513, A0A022R605, A0A022R9J4, A0A022RDB5, A0A022RE97, A0A022S2X3, A0A022S3W5
Mixed, incl. Alkane 1-monooxygenase activity, and Sporopollenin biosynthetic process: A0A022Q2I6, A0A022Q618, A0A022QAC1, A0A022QCQ0, A0A022QME3, A0A022QQ11, A0A022QWQ6, A0A022R000, A0A022R513, A0A022R605, A0A022R9J4, A0A022RDB5, A0A022RE97, A0A022S3W5
Mixed, incl. Aromatase activity, and Glucose-methanol-choline oxidoreductase: A0A022Q2I6, A0A022QME3, A0A022QQ11, A0A022R513, A0A022RDB5, A0A022RE97
Cholesterol biosynthesis, and Steroid biosynthesis: A0A022PTM7, A0A022PUL4, A0A022PXX1, A0A022PYT1, A0A022PZU6, A0A022Q0B1, A0A022Q1Z3, A0A022Q2X4, A0A022Q3X6, A0A022Q428, A0A022Q616, A0A022Q6Q3, A0A022QAJ6, A0A022QD14, A0A022QDR5, A0A022QGH6, A0A022QGU1, A0A022QGZ1, A0A022QH50, A0A022QK22, A0A022QKH4, A0A022QN99, A0A022QP48, A0A022QPF1, A0A022QPT5, A0A022QQG1, A0A022QRD1, A0A022QRL7, A0A022QXJ0, A0A022QZ01, A0A022R1R2, A0A022R3A7, A0A022R4B1, A0A022R4B8, A0A022R5D0, A0A022R826, A0A022R890, A0A022R895, A0A022RAP8, A0A022RCK4, A0A022RD77, A0A022RDW3, A0A022RFX7, A0A022RIJ8, A0A022RJ15, A0A022RJX4, A0A022RKF2, A0A022RMA4, A0A022RML8, A0A022RWC9, A0A022RX37, A0A022RY23, A0A022S0P0, A0A022S144
Cholesterol biosynthesis, and Steroid biosynthesis: A0A022PUL4, A0A022PXX1, A0A022PYT1, A0A022PZU6, A0A022Q0B1, A0A022Q1Z3, A0A022Q2X4, A0A022Q3X6, A0A022Q428, A0A022Q6Q3, A0A022QAJ6, A0A022QD14, A0A022QDR5, A0A022QGH6, A0A022QGU1, A0A022QGZ1, A0A022QH50, A0A022QK22, A0A022QKH4, A0A022QN99, A0A022QP48, A0A022QPF1, A0A022QPT5, A0A022QQG1, A0A022QRD1, A0A022QRL7, A0A022QXJ0, A0A022QZ01, A0A022R1R2, A0A022R3A7, A0A022R4B8, A0A022R826, A0A022R890, A0A022R895, A0A022RCK4, A0A022RD77, A0A022RDW3, A0A022RFX7, A0A022RIJ8, A0A022RJ15, A0A022RJX4, A0A022RKF2, A0A022RMA4, A0A022RML8, A0A022RWC9, A0A022RX37, A0A022RY23, A0A022S0P0, A0A022S144
Steroid biosynthesis, and Squalene cyclase: A0A022PXX1, A0A022PYT1, A0A022Q1Z3, A0A022Q2X4, A0A022Q3X6, A0A022Q428, A0A022QAJ6, A0A022QD14, A0A022QDR5, A0A022QGH6, A0A022QGU1, A0A022QGZ1, A0A022QH50, A0A022QK22, A0A022QKH4, A0A022QPF1, A0A022QPT5, A0A022QQG1, A0A022QRD1, A0A022QRL7, A0A022QXJ0, A0A022QZ01, A0A022R1R2, A0A022R3A7, A0A022R826, A0A022R890, A0A022RCK4, A0A022RD77, A0A022RDW3, A0A022RFX7, A0A022RIJ8, A0A022RJ15, A0A022RJX4, A0A022RKF2, A0A022RMA4, A0A022RWC9, A0A022RX37, A0A022RY23, A0A022S0P0, A0A022S144
Steroid biosynthesis, and Squalene cyclase, C-terminal: A0A022PXX1, A0A022PYT1, A0A022Q2X4, A0A022Q3X6, A0A022QAJ6, A0A022QD14, A0A022QGH6, A0A022QGU1, A0A022QGZ1, A0A022QH50, A0A022QKH4, A0A022QPF1, A0A022QPT5, A0A022QQG1, A0A022QRD1, A0A022QRL7, A0A022R1R2, A0A022R3A7, A0A022R826, A0A022R890, A0A022RCK4, A0A022RD77, A0A022RDW3, A0A022RFX7, A0A022RIJ8, A0A022RJ15, A0A022RJX4, A0A022RKF2, A0A022RMA4, A0A022RWC9, A0A022RX37, A0A022RY23, A0A022S0P0, A0A022S144
Steroid biosynthesis, and Squalene cyclase, C-terminal: A0A022PXX1, A0A022Q2X4, A0A022Q3X6, A0A022QAJ6, A0A022QD14, A0A022QGH6, A0A022QGU1, A0A022QGZ1, A0A022QH50, A0A022QKH4, A0A022QPF1, A0A022QPT5, A0A022QQG1, A0A022QRD1, A0A022QRL7, A0A022R1R2, A0A022R3A7, A0A022R826, A0A022R890, A0A022RCK4, A0A022RDW3, A0A022RFX7, A0A022RJ15, A0A022RKF2, A0A022RMA4, A0A022RX37, A0A022RY23, A0A022S0P0, A0A022S144
Steroid biosynthesis: A0A022PXX1, A0A022Q2X4, A0A022Q3X6, A0A022QGH6, A0A022QGU1, A0A022QKH4, A0A022QPF1, A0A022QPT5, A0A022QQG1, A0A022QRD1, A0A022QRL7, A0A022R1R2, A0A022R3A7, A0A022R826, A0A022R890, A0A022RCK4, A0A022RDW3, A0A022RFX7, A0A022RJ15, A0A022RKF2, A0A022RMA4, A0A022RX37, A0A022RY23, A0A022S144
Steroid biosynthesis, and Trans-isoprenyl diphosphate synthases, bacterial-type: A0A022Q2X4, A0A022QGU1, A0A022QKH4, A0A022QPT5, A0A022QQG1, A0A022QRD1, A0A022QRL7, A0A022R1R2, A0A022R3A7, A0A022R826, A0A022R890, A0A022RCK4, A0A022RDW3, A0A022RFX7, A0A022RJ15, A0A022RMA4, A0A022RX37, A0A022S144
Steroid biosynthesis, and Trans-isoprenyl diphosphate synthases, bacterial-type: A0A022Q2X4, A0A022QQG1, A0A022QRD1, A0A022R3A7, A0A022R826, A0A022R890, A0A022RCK4, A0A022RDW3, A0A022RX37, A0A022S144
Mixed, incl. Sterol desaturase activity, and C-4 methylsterol oxidase activity: A0A022QQG1, A0A022QRD1, A0A022R826, A0A022R890, A0A022RX37
Mixed, incl. Endogenous sterols, and Sterol reductase, conserved site: A0A022Q2X4, A0A022R3A7, A0A022RCK4, A0A022RDW3, A0A022S144
Mixed, incl. Squalene epoxidase, and 3-beta-hydroxysteroid dehydrogenase/C4-decarboxylase activity: A0A022QGU1, A0A022QKH4, A0A022QPT5, A0A022QRL7, A0A022R1R2, A0A022RFX7, A0A022RJ15, A0A022RMA4
Cholesterol biosynthesis via desmosterol, and Sterol reductase, conserved site: A0A022PXX1, A0A022Q3X6, A0A022QGH6, A0A022QPF1, A0A022RKF2, A0A022RY23
Isopentenyl diphosphate biosynthetic process, mevalonate pathway: A0A022PZU6, A0A022Q6Q3, A0A022QN99, A0A022R4B8, A0A022R895
Box H/ACA RNP complex, and mRNA pseudouridine synthesis: A0A022PQE1, A0A022PUV8, A0A022Q0Y6, A0A022QBR5, A0A022QFI6, A0A022QIT0, A0A022QRT2, A0A022R829, A0A022RB55, A0A022REU4, A0A022RHK3, A0A022RM12, A0A022RW93, A0A022RXT1, A0A022S0A4
Brassinosteroid biosynthesis: A0A022PYR3, A0A022Q4E5, A0A022QXB8, A0A022RME7, A0A022RMY2
